Protein biosynthesis > organelle machinery > plastidial ribosome > large ribosomal subunit proteome > component psRPL5
Citrus clementina, MapMan bin assignment (PLAZA 5.0)

Identifier: 17.7.2.1.5
Parent bin: Protein biosynthesis > organelle machinery > plastidial ribosome > large ribosomal subunit proteome

Genes assigned to this bin (1):
- LOC18046626 (50S ribosomal protein L5, chloroplastic)
